A KEGG organism pathway
Organism: Xanthomonas campestris pv. campestris ATCC 33913 (Prokaryotes > Bacteria > other Gammaproteobacteria > Xanthomonas)
Projected from a reference pathway through KEGG orthologs, so not all of it need apply to this organism.

Genes
  XCC0104: conserved hypothetical protein [K10979]
  XCC0105: ATP-dependent DNA ligase [K01971; EC 6.5.1.1]
  lig3 (XCC2307): ATP-dependent DNA ligase [K01971; EC 6.5.1.1]

Name of this pathway: Non-homologous end-joining - Xanthomonas campestris pv. campestris ATCC 33913
KEGG pathway xcc03450
Class: Genetic Information Processing > Replication and repair
